One subsystem of AGORA2 Herbaspirillum huttiense AU6965 10 3, a genome-scale metabolic model of Herbaspirillum huttiense AU6965 10 3, version 2.01: 30 reactions and 14 genes.
Reactions are grouped by the subsystem they have in other AGORA2 strains.

- D-Arabinose 5-phosphate + H2O + Phosphoenolpyruvate <-> 3-Deoxy-D-manno-octulosonate 8-phosphate + phosphate in the cytoplasm. 3-deoxy-D-manno-octulosonic-acid 8-phosphate synthease, reversible (EC 2.5.1.55), encoded by Herbaspirillum_huttiense_AU6965_10_3__.RAST.CDS.2181. MetaNetX MNXR3176.
- H2O + 3-Deoxy-D-manno-octulosonate 8-phosphate -> 3-Deoxy-D-manno-2-octulosonate + phosphate in the cytoplasm. 3-deoxy-manno-octulosonate-8-phosphatase (EC 3.1.3.45), encoded by Herbaspirillum_huttiense_AU6965_10_3__.RAST.CDS.4861. MetaNetX MNXR3175.
- CTP + 3-Deoxy-D-manno-2-octulosonate -> CMP-3-deoxy-D-manno-octulosonate + Diphosphate in the cytoplasm. 3-deoxy-manno-octulosonate cytidylyltransferase (EC 2.7.7.38), encoded by Herbaspirillum_huttiense_AU6965_10_3__.RAST.CDS.3684. MetaNetX MNXR69298.
- CMP-3-deoxy-D-manno-octulosonate + KDO-lipid IV(A) <-> CMP + H+ + KDO(2)-lipid IV(A) in the cytoplasm. 3-deoxy-D-manno-octulosonic acid transferase (EC 2.4.99.13), encoded by Herbaspirillum_huttiense_AU6965_10_3__.RAST.CDS.2879. MetaNetX MNXR3620.
- Dodecanoyl-ACP (n-C12:0ACP) + KDO(2)-lipid IV(A) -> acyl carrier protein + KDO(2)-lipid IV(A) with laurate in the cytoplasm. Endotoxin Synthesis (lauroyl transferase) (EC 2.3.1.-), encoded by Herbaspirillum_huttiense_AU6965_10_3__.RAST.CDS.1827 or Herbaspirillum_huttiense_AU6965_10_3__.RAST.CDS.1828. MetaNetX MNXR37169.
- KDO(2)-lipid IV(A) with laurate + Myristoyl-ACP (n-C14:0ACP) -> acyl carrier protein + KDO(2)-lipid (A) in the cytoplasm. Endotoxin Synthesis (myristoyl transferase) (EC 2.3.1.-), no gene assigned. MetaNetX MNXR26675.
- ADP-L-glycero-D-manno-heptose + KDO(2)-lipid (A) -> ADP + H+ + heptosyl-kdo2-lipidA in the cytoplasm. heptosyltransferase I (LPS core synthesis) (EC 2.4.1.-), encoded by Herbaspirillum_huttiense_AU6965_10_3__.RAST.CDS.2881. MetaNetX MNXR2941.
- ADP-L-glycero-D-manno-heptose + heptosyl-kdo2-lipidA -> ADP + H+ + heptosyl-heptosyl-kdo2-lipidA in the cytoplasm. heptosyltransferase II (LPS core synthesis) (EC 2.4.1.-), no gene assigned. MetaNetX MNXR2942.
- ATP + heptosyl-heptosyl-kdo2-lipidA -> ADP + H+ + phospho-heptosyl-heptosyl-kdo2-lipidA in the cytoplasm. LPS heptose kinase I (LPS core synthesis) (EC 2.7.1.166), no gene assigned. MetaNetX MNXR69227.
- ADP-L-glycero-D-manno-heptose + phospho-heptosyl-heptosyl-kdo2-lipidA -> ADP + H+ + heptosyl-phospho-heptosyl-heptosyl-kdo2-lipidA in the cytoplasm. heptosyltransferase III (LPS core synthesis) (EC 2.4.1.-), no gene assigned. MetaNetX MNXR83108.
- ATP + heptosyl-phospho-heptosyl-heptosyl-kdo2-lipidA -> ADP + H+ + phospho-heptosyl-phospho-heptosyl-heptosyl-kdo2-lipidA in the cytoplasm. LPS heptose kinase II (LPS core synthesis) (EC 2.7.1.167), no gene assigned. MetaNetX MNXR69228.
- CMP-3-deoxy-D-manno-octulosonate + phospho-heptosyl-phospho-heptosyl-heptosyl-kdo2-lipidA -> CMP + H+ + kdo-phospho-heptosyl-phospho-heptosyl-heptosyl-kdo2-lipidA in the cytoplasm. 3-deoxy-D-manno-octulosonic acid transferase III (LPS core biosynthesis) (EC 2.4.99.12), no gene assigned. MetaNetX MNXR69478.
- dTDP-L-rhamnose + kdo-phospho-heptosyl-phospho-heptosyl-heptosyl-kdo2-lipidA -> dTDP + H+ + inner core oligosaccharide lipid A (E coli) in the cytoplasm. rhamnosyltransferase I (LPS core biosynthesis) (EC 2.4.1.-), no gene assigned. MetaNetX MNXR94267.
- inner core oligosaccharide lipid A (E coli) + UDPglucose -> glucosyl-inner core oligosaccharide lipid A + H+ + UDP in the cytoplasm. glucosyltransferase I (LPS core synthesis) (EC 2.4.1.-), no gene assigned. MetaNetX MNXR94192.
- glucosyl-inner core oligosaccharide lipid A + UDPglucose -> galactosyl-glucosyl-inner core oligosaccharide lipid A + H+ + UDP in the cytoplasm. galactosyltransferase I (LPS core synthesis) (EC 2.4.1.-), no gene assigned. MetaNetX MNXR69104.
- galactosyl-glucosyl-inner core oligosaccharide lipid A + UDPglucose -> glucosyl-galactosyl-glucosyl-inner core oligosaccharide lipid A + H+ + UDP in the cytoplasm. glucosyltransferase II (LPS core synthesis) (EC 2.4.1.-), no gene assigned. MetaNetX MNXR69158.
- glucosyl-galactosyl-glucosyl-inner core oligosaccharide lipid A + UDPglucose -> glucosyl-glucosyl-galactosyl-glucosyl-inner core oligosaccharide lipid A + H+ + UDP in the cytoplasm. glucosyltransferase III (LPS core synthesis) (EC 2.4.1.-), no gene assigned. MetaNetX MNXR69159.
- ADP-L-glycero-D-manno-heptose + glucosyl-glucosyl-galactosyl-glucosyl-inner core oligosaccharide lipid A -> ADP + core oligosaccharide lipid A + H+ in the cytoplasm. heptosyltransferase IV (LPS core synthesis) (EC 2.4.1.56), no gene assigned. MetaNetX MNXR83109.
- CMP-3-deoxy-D-manno-octulosonate + 2,3,23-Tetrakis(beta-hydroxymyristoyl)-D-glucosaminyl-1,6-beta-D-glucosamine 1,4-bisphosphate -> CMP + H+ + KDO-lipid IV(A) in the cytoplasm. 3-deoxy-D-manno-octulosonic acid transferase (EC 2.4.99.12), encoded by Herbaspirillum_huttiense_AU6965_10_3__.RAST.CDS.2879. MetaNetX MNXR3619.
- Sedoheptulose 7-phosphate <-> D-Glycero-D-manno-heptose 7-phosphate in the cytoplasm. sedoheptulose 7-phosphate isomerase (reversible) (EC 5.3.1.-), no gene assigned. MetaNetX MNXR19002.
- ATP + D-Glycero-D-manno-heptose 7-phosphate -> ADP + D-Glycero-D-manno-heptose 1,7-bisphosphate + H+ in the cytoplasm. D-glycero-D-manno-heptose 7-phosphate kinase (EC 2.7.1.167, 2.7.7.70), no gene assigned. MetaNetX MNXR58824.
- D-Glycero-D-manno-heptose 1,7-bisphosphate + H2O -> D-Glycero-D-manno-heptose 1-phosphate + phosphate in the cytoplasm. D-glycero-D-manno-heptose 1,7-bisphosphate phosphatase (EC 3.1.3.82, 3.1.3.83), no gene assigned. MetaNetX MNXR2786.
- ATP + D-Glycero-D-manno-heptose 1-phosphate + H+ -> ADP-D-glycero-D-manno-heptose + Diphosphate in the cytoplasm. D-glycero-D-manno-hepose 1-phosphate adenyltransferase (EC 2.7.1.167, 2.7.7.70), no gene assigned. MetaNetX MNXR74523.
- ADP-D-glycero-D-manno-heptose -> ADP-L-glycero-D-manno-heptose in the cytoplasm. ADP-D-glycero-D-manno-heptose epimerase (EC 5.1.3.20), no gene assigned. MetaNetX MNXR74422.
- dTDP-4-dehydro-6-deoxy-L-mannose(2-) + H+ + NADPH <-> dTDP-L-rhamnose + NADP+ in the cytoplasm. dTDP-4-dehydrorhamnose reductase, reversible (EC 1.1.1.133), encoded by Herbaspirillum_huttiense_AU6965_10_3__.RAST.CDS.1730 or Herbaspirillum_huttiense_AU6965_10_3__.RAST.CDS.2875. MetaNetX MNXR69950.
- H2O + UDP-3-O-(3-hydroxytetradecanoyl)-N-acetylglucosamine -> Acetate + UDP-3-O-(3-hydroxytetradecanoyl)-D-glucosamine in the cytoplasm. UDP-3-O-acetylglucosamine deacetylase (EC 3.5.1.108), encoded by Herbaspirillum_huttiense_AU6965_10_3__.RAST.CDS.3029. MetaNetX MNXR56025.
- (R)-3-Hydroxytetradecanoyl-[acyl-carrier protein] + UDP-3-O-(3-hydroxytetradecanoyl)-D-glucosamine -> acyl carrier protein + H+ + UDP-2,3-bis(3-hydroxytetradecanoyl)glucosamine in the cytoplasm. UDP-3-O-(3-hydroxymyristoyl)glucosamine acyltransferase (EC 2.3.1.191), encoded by Herbaspirillum_huttiense_AU6965_10_3__.RAST.CDS.1123. MetaNetX MNXR38093.
- 2,3-Bis(3-hydroxytetradecanoyl)-beta-D-glucosaminyl 1-phosphate + UDP-2,3-bis(3-hydroxytetradecanoyl)glucosamine -> H+ + Lipid A Disaccharide + UDP in the cytoplasm. Lipid A disaccaride synthase (EC 2.4.1.182), encoded by Herbaspirillum_huttiense_AU6965_10_3__.RAST.CDS.1126. MetaNetX MNXR55674.
- ATP + Lipid A Disaccharide -> ADP + H+ + 2,3,23-Tetrakis(beta-hydroxymyristoyl)-D-glucosaminyl-1,6-beta-D-glucosamine 1,4-bisphosphate in the cytoplasm. Tetraacyldisaccharide 4kinase (EC 2.7.1.130), encoded by Herbaspirillum_huttiense_AU6965_10_3__.RAST.CDS.3686. MetaNetX MNXR5010.
- H2O + UDP-2,3-bis(3-hydroxytetradecanoyl)glucosamine -> 2 H+ + 2,3-Bis(3-hydroxytetradecanoyl)-beta-D-glucosaminyl 1-phosphate + UMP in the cytoplasm. UDP-sugar hydrolase (EC 3.6.1.45), encoded by Herbaspirillum_huttiense_AU6965_10_3__.RAST.CDS.796. MetaNetX MNXR5314.

Subsystem: Lipopolysaccharide biosynthesis